One subsystem of EMBL GEMs Paracoccus saliphilus DSM 18447, a genome-scale metabolic model of Paracoccus saliphilus DSM 18447: 6 reactions and 8 genes.
The model file names no subsystems; reactions are grouped by the subsystem or pathway that their identifiers have in BiGG, VMH, KEGG or MetaCyc, so a group may be only a fragment of its pathway.

1. Allantoinase, EC 3.5.2.5
   Allantoin + H2O → Allantoate + H+  (cytosol)
   Genes: WP_076525110.1 or WP_076527241.1

2. GLYCL 2, EC 2.1.2.10
   CO2 + 5,10-Methylenetetrahydrofolate + Nicotinamide adenine dinucleotide - reduced + Ammonium → Glycine + Nicotinamide adenine dinucleotide + 5,6,7,8-Tetrahydrofolate  (cytosol)
   Genes: WP_076527736.1 or WP_076527789.1

3. Carboxylic acid dissociation
   CO2 + H2O ⇌ Carbonic acid  (cytosol)
   Genes: WP_076522419.1

4. Ferredoxin-nitrate reductase, EC 1.7.7.2
   2 H+ + Nitrate + 2 Reduced ferredoxin → H2O + Nitrite + 2 Oxidized ferredoxin  (cytosol)
   Genes: WP_084203185.1

5. Nitrite Reductase (Menaquinole-8, periplasm)
   3 Menaquinol 8 [cytosol] + 2 H+ [periplasm] + Nitrite [periplasm] → 3 Menaquinone 8 [cytosol] + 2 H2O [periplasm] + Ammonium [periplasm]

6. Ureidoglycolate hydrolase, EC 3.5.3.19
   2 H+ + H2O + (-)-Ureidoglycolate → CO2 + Glyoxylate + 2 Ammonium  (cytosol)
   Genes: WP_076524760.1 or WP_076529107.1

Genes: WP_076525110.1, WP_076527241.1, WP_076527736.1, WP_076527789.1, WP_076522419.1, WP_084203185.1, WP_076524760.1, WP_076529107.1

Subsystem: Nitrogen metabolism